One subsystem of EMBL GEMs Streptomyces yerevanensis NRRL B 16943, a genome-scale metabolic model of Streptomyces yerevanensis NRRL B 16943: 21 reactions and 24 genes.
The model file names no subsystems; reactions are grouped by the subsystem or pathway that their identifiers have in BiGG, VMH, KEGG or MetaCyc, so a group may be only a fragment of its pathway.

1. 3-deoxy-D-arabino-heptulosonate 7-phosphate synthetase, EC 2.5.1.54
   D-Erythrose 4-phosphate + H2O + Phosphoenolpyruvate -> 2-Dehydro-3-deoxy-D-arabino-heptonate 7-phosphate + Phosphate  (cytosol)
   Genes: WP_033327418.1

2. 3-dehydroquinate synthase, EC 4.2.3.4
   2-Dehydro-3-deoxy-D-arabino-heptonate 7-phosphate -> 3-Dehydroquinate + Phosphate  (cytosol)
   Genes: WP_033324945.1

3. 3-dehydroquinate dehydratase, irreversible, EC 4.2.1.10
   3-Dehydroquinate -> 3-Dehydroshikimate + H2O  (cytosol)
   Genes: WP_033317936.1

4. Shikimate dehydrogenase, EC 1.1.1.282
   3-Dehydroshikimate + H+ + NADPH <-> NADP+ + Shikimate  (cytosol)
   Genes: WP_033324939.1 or WP_033326154.1

5. Shikimate kinase, EC 2.7.1.71
   ATP + Shikimate -> ADP + H+ + Shikimate 5-phosphate  (cytosol)
   Genes: WP_033324943.1

6. 3-phosphoshikimate 1-carboxyvinyltransferase, EC 2.5.1.19
   Phosphoenolpyruvate + Shikimate 5-phosphate <-> 5-O-(1-Carboxyvinyl)-3-phosphoshikimate + Phosphate  (cytosol)
   Genes: WP_033320026.1 or WP_033324030.1

7. Chorismate synthase, EC 4.2.3.5
   5-O-(1-Carboxyvinyl)-3-phosphoshikimate -> Chorismate + Phosphate  (cytosol)
   Genes: WP_033324941.1

8. Anthranilate synthase, EC 4.1.3.27
   Chorismate + L-Glutamine -> Anthranilate + L-Glutamate + H+ + Pyruvate  (cytosol)
   Genes: WP_033318039.1 or WP_033323423.1 or WP_033327416.1

9. Anthranilate phosphoribosyltransferase, EC 2.4.2.18
   Anthranilate + 5-Phospho-alpha-D-ribose 1-diphosphate -> Diphosphate + N-(5-Phospho-D-ribosyl)anthranilate  (cytosol)
   Genes: WP_033327416.1 or WP_078492153.1

10. Phosphoribosylanthranilate isomerase (irreversible), EC 5.3.1.24
   N-(5-Phospho-D-ribosyl)anthranilate -> 1-(2-Carboxyphenylamino)-1-deoxy-D-ribulose 5-phosphate  (cytosol)
   Genes: WP_033318046.1

11. Indole-3-glycerol-phosphate synthase, EC 4.1.1.48
   1-(2-Carboxyphenylamino)-1-deoxy-D-ribulose 5-phosphate + H+ -> C'-(3-Indolyl)-glycerol 3-phosphate + CO2 + H2O  (cytosol)
   Genes: WP_033318035.1

12. Tryptophan synthase (indoleglycerol phosphate), EC 4.2.1.20
   C'-(3-Indolyl)-glycerol 3-phosphate + L-Serine -> Glyceraldehyde 3-phosphate + H2O + L-Tryptophan  (cytosol)
   Genes: WP_033318033.1 and WP_033318034.1

13. Tryptophan synthase (indoleglycerol phosphate), EC 4.2.1.20
   C'-(3-Indolyl)-glycerol 3-phosphate -> Glyceraldehyde 3-phosphate + Indole  (cytosol)
   Genes: WP_033318033.1 and WP_033318034.1

14. Tryptophan synthase (indole), EC 4.2.1.20
   Indole + L-Serine -> H2O + L-Tryptophan  (cytosol)
   Genes: WP_033318033.1 and WP_033318034.1

15. Phenylalanine transaminase, EC 2.6.1.9
   2-Oxoglutarate + L-Phenylalanine <-> L-Glutamate + Phenylpyruvate  (cytosol)
   Genes: WP_033320341.1 or WP_033321846.1 or WP_033323463.1 or WP_078491693.1

16. Tyrosine transaminase, EC 2.6.1.1, 2.6.1.5, 2.6.1.57
   2-Oxoglutarate + L-Tyrosine <-> 3-(4-Hydroxyphenyl)pyruvate + L-Glutamate  (cytosol)
   Genes: WP_033320341.1 or WP_033321846.1 or WP_078491693.1

17. Indolepyruvate ferredoxin oxidoreductase (phenylpyvurate)
   CoA + Phenylpyruvate + Ferredoxin (oxidized form 4:2) <-> CO2 + H+ + Phenylacetyl-CoA + Ferredoxin (reduced form 4:2)  (cytosol)

18. Chorismate mutase, EC 5.4.99.5
   Chorismate -> Prephenate  (cytosol)
   Genes: WP_033318013.1 or WP_033324028.1

19. Prephenate dehydrogenase, EC 1.3.1.12
   NAD+ + Prephenate -> 3-(4-Hydroxyphenyl)pyruvate + CO2 + NADH  (cytosol)
   Genes: WP_033318013.1 or WP_033324030.1

20. Prephenate dehydratase, EC 4.2.1.91
   H+ + Prephenate -> CO2 + H2O + Phenylpyruvate  (cytosol)
   Genes: WP_033321248.1

21. Quinate dehydrogenase, EC 1.1.1.282
   NAD+ + Quinate <-> 3-Dehydroquinate + 2 H+ + NADH  (cytosol)
   Genes: WP_033326154.1

Subsystem: Tyrosine, Tryptophan, and Phenylalanine Metabolism